A KEGG organism pathway
Organism: Hydra vulgaris (swiftwater hydra) (Eukaryotes > Animals > other Eumetazoa > Cnidarians)
Genes are placed on KEGG's reference pathway by orthology. The organism may not use every step.

Reactions:
  Ammonia => L-Glutamine. ATP + L-Glutamate + Ammonia <=> ADP + Orthophosphate + L-Glutamine (R00253, EC 6.3.1.2). Catalysed by glutamine synthetase: LOC100206852 (100206852), LOC100207674 (100207674), LOC100208385 (100208385), LOC100209458 (100209458), LOC100212131 (100212131).
  L-Glutamate <=> Ammonia. L-Glutamate + NAD+ + H2O <=> 2-Oxoglutarate + Ammonia + NADH + H+ (R00243, EC 1.4.1.3). Catalysed by glutamate dehydrogenase (NAD(P)+): LOC100210563 (100210563).
  L-Glutamate <=> Ammonia. L-Glutamate + NADP+ + H2O <=> 2-Oxoglutarate + Ammonia + NADPH + H+ (R00248, EC 1.4.1.3). Catalysed by glutamate dehydrogenase (NAD(P)+): LOC100210563.
  CO2 => HCO3-. HCO3- + H+ <=> CO2 + H2O (R10092, EC 4.2.1.1). Catalysed by carbonic anhydrase: LOC100200587 (100200587), LOC100209487 (100209487), LOC100209652 (100209652), LOC100209768 (100209768), LOC100215695 (100215695), LOC101234744 (101234744); carbonic anhydrase 4: LOC105845337 (105845337).

The pathway described above: Nitrogen metabolism - Hydra vulgaris (swiftwater hydra)
KEGG pathway hmg00910
Class: Metabolism > Energy metabolism

The biological process of the nitrogen cycle is a complex interplay among different microorganisms catalyzing different reactions, where nitrogen is found in various oxidation states ranging from +5 in nitrate to -3 in ammonia. The core nitrogen cycle involves four reduction pathways and two oxidation pathways. Nitrogen fixation is the process of reducing atmospheric molecular nitrogen to ammonia, a biologically useful reduced form incorporated into amino acids and other vital compounds. The ability of fixing atmospheric nitrogen by the nitrogenase enzyme complex is present in restricted prokaryotes (diazotrophs). The other reduction pathways are assimilatory nitrate reduction and dissimilatory nitrate reduction both for conversion to ammonia, and denitrification. Denitrification is a respiration in which nitrate or nitrite is reduced as a terminal electron acceptor under low oxygen or anoxic conditions, producing gaseous nitrogen compounds (N2, NO and N2O) to the atmosphere. The two oxidation pathways are nitrification and anaerobic ammonium oxidation (anammox). Nitrification is the oxidation of ammonia (NH3) with oxygen into nitrite followed by the oxidation of nitrite into nitrate. The first step is performed by ammonia-oxidizing microorganisms (e.g., Nitrosomonas and Nitrosococcus) and the second step by nitrite-oxidizing microorganisms (e.g., Nitrobacter). Anammox is a biochemical process of oxidizing ammonium (NH4+) into dinitrogen gas (N2) using nitrite as an electron acceptor. It occurs in the anammoxosome, a membrane bound compartment inside the cytoplasm, of anammox bacteria (e.g., Planctomycetes).
